Organism: Quercus lobata
Source: MapMan bin assignment (PLAZA 5.0)

Biosynthesis (13):
- ATCSLA09 (Nucleotide-diphospho-sugar transferases superfamily protein)
- CSLA02 (cellulose synthase-like A02)
- CSLD1 (cellulose synthase-like D1)
- CSLD4 (cellulose synthase like D4)
- CSLD5 (cellulose synthase-like D5)
- LOC115959567 (cellulose synthase-like protein D3)
- LOC115963568 (glucomannan 4-beta-mannosyltransferase 2)
- LOC115983652 (glucomannan 4-beta-mannosyltransferase 9-like)
- LOC115984019 (galactomannan galactosyltransferase 1-like)
- LOC115991684 (protein MANNAN SYNTHESIS-RELATED 1-like)
- LOC115993849 (cellulose synthase-like protein D4)
- QL06p039397
- QL06p039418

Modification and degradation (8):
LOC115975327, LOC115974364, MAN7, LOC115959540, QL02p009119, LOC115960723, LOC115955689, QL07p031871

MapMan bin: Cell wall organisation > hemicellulose > heteromannan
Identifier: 21.2.3
Parent bin: Cell wall organisation > hemicellulose
Child terms with annotated genes: Cell wall organisation > hemicellulose > heteromannan > biosynthesis (13); Cell wall organisation > hemicellulose > heteromannan > modification and degradation (8)
